Arginine and proline metabolism in Anaerolinea thermophila UNI 1
Subsystem of EMBL GEMs Anaerolinea thermophila UNI 1, a genome-scale metabolic model of Anaerolinea thermophila UNI 1. It holds 23 reactions and 18 genes.
The model file names no subsystems; reactions are grouped by the subsystem or pathway that their identifiers have in BiGG, VMH, KEGG or MetaCyc, so a group may be only a fragment of its pathway.

1. Acetylornithine deacetylase, EC 3.5.1.16
   N2-Acetyl-L-ornithine + H2O -> Acetate + Ornithine  (cytosol)
   Genes: WP_013560021.1

2. Ornithine carbamoyltransferase, EC 2.1.3.3
   Carbamoyl phosphate + Ornithine <-> L-Citrulline + H+ + Phosphate  (cytosol)
   Genes: WP_013558557.1 or WP_041454868.1

3. Argininosuccinate synthase, EC 6.3.4.5
   L-Aspartate + ATP + L-Citrulline -> AMP + N(omega)-(L-Arginino)succinate + H+ + Diphosphate  (cytosol)
   Genes: WP_013559665.1 or WP_013559666.1

4. Argininosuccinate lyase, EC 4.3.2.1
   N(omega)-(L-Arginino)succinate <-> L-Arginine + Fumarate  (cytosol)
   Genes: WP_013559665.1

5. Ornithine transaminase, EC 2.6.1.13
   2-Oxoglutarate + Ornithine -> L-Glutamate + L-Glutamate 5-semialdehyde  (cytosol)
   Genes: WP_013559660.1 or WP_013560214.1

6. L-glutamate 5-semialdehyde dehydratase (spontaneous)
   L-Glutamate 5-semialdehyde -> 1-Pyrroline-5-carboxylate + H+ + H2O  (cytosol)
   Genes: none (spontaneous)

7. 1-pyrroline-5-carboxylate dehydrogenase, EC 1.5.1.12
   1-Pyrroline-5-carboxylate + 2 H2O + NAD+ -> L-Glutamate + H+ + NADH  (cytosol)
   Genes: WP_013558636.1

8. N-acetylglutamate synthase, EC 2.3.1.1
   Acetyl-CoA + L-Glutamate -> N-Acetyl-L-glutamate + CoA + H+  (cytosol)

9. Acetylglutamate kinase, EC 2.7.2.8
   N-Acetyl-L-glutamate + ATP -> N-Acetyl-L-glutamyl 5-phosphate + ADP  (cytosol)
   Genes: WP_013559661.1

10. N-acetyl-g-glutamyl-phosphate reductase, EC 1.2.1.38
   N-Acetyl-L-glutamate 5-semialdehyde + NADP+ + Phosphate <-> N-Acetyl-L-glutamyl 5-phosphate + H+ + NADPH  (cytosol)
   Genes: WP_013559662.1

11. Acetylornithine transaminase, EC 2.6.1.11
   N2-Acetyl-L-ornithine + 2-Oxoglutarate <-> N-Acetyl-L-glutamate 5-semialdehyde + L-Glutamate  (cytosol)
   Genes: WP_013559660.1

12. N-acetylornithine deacetylase
   N-Acetyl-L-glutamate 5-semialdehyde + H2O -> Acetate + L-Glutamate 5-semialdehyde  (cytosol)
   Genes: WP_013560021.1

13. Glutamate 5-kinase, EC 2.7.2.11
   ATP + L-Glutamate -> ADP + L-Glutamate 5-phosphate  (cytosol)
   Genes: WP_013559641.1

14. Glutamate-5-semialdehyde dehydrogenase, EC 1.2.1.41
   L-Glutamate 5-phosphate + H+ + NADPH -> L-Glutamate 5-semialdehyde + NADP+ + Phosphate  (cytosol)
   Genes: WP_041454751.1

15. Pyrroline-5-carboxylate reductase, EC 1.5.1.2
   1-Pyrroline-5-carboxylate + 2 H+ + NADPH -> NADP+ + L-Proline  (cytosol)
   Genes: WP_013560036.1

16. Proline dehydrogenase, EC 1.5.99.8
   FAD + L-Proline -> 1-Pyrroline-5-carboxylate + FADH2 + H+  (cytosol)
   Genes: WP_013558636.1 or WP_081460295.1

17. Pyrroline-5-carboxylate reductase(nadh), EC 1.5.99.8
   1-Pyrroline-5-carboxylate + 2 H+ + NADH -> NAD+ + L-Proline  (cytosol)
   Genes: WP_013560036.1

18. Adenosylmethionine decarboxylase, EC 4.1.1.50
   S-Adenosyl-L-methionine + H+ -> S-Adenosylmethioninamine + CO2  (cytosol)
   Genes: WP_081460199.1

19. Spermidine synthase, EC 2.5.1.16
   S-Adenosylmethioninamine + Putrescine -> 5-Methylthioadenosine + H+ + Spermidine  (cytosol)
   Genes: WP_081460198.1

20. 5  methylthioadenosine phosphorylase, EC 2.4.2.28
   5-Methylthioadenosine + Phosphate -> Adenine + 5-Methylthio-5-deoxy-D-ribose 1-phosphate  (cytosol)
   Genes: WP_013559561.1

21. 5-methylthioribose-1-phosphate isomerase, EC 5.3.1.23
   5-Methylthio-5-deoxy-D-ribose 1-phosphate <-> 5-Methylthio-5-deoxy-D-ribulose 1-phosphate  (cytosol)
   Genes: WP_013560025.1

22. 5-Methylthio-5-deoxy-D-ribulose 1-phosphate dehydratase, EC 4.2.1.109
   5-Methylthio-5-deoxy-D-ribulose 1-phosphate -> H2O + 2,3-diketo-5-methylthio-1-phosphopentane  (cytosol)

23. 2,3-diketo-5-methylthio-1-phosphopentane degradation reaction
   3 H2O + 2 NAD+ + 2,3-diketo-5-methylthio-1-phosphopentane -> Formate + 4 H+ + 2 NADH + Phosphate + 2-keto-4-methylthiobutyrate  (cytosol)